# RNA polymerase - Desulfurobacterium thermolithotrophum
KEGG pathway dte03020
Organism: Desulfurobacterium thermolithotrophum (Prokaryotes > Bacteria > Aquificota > Desulfurobacterium)
Derived from the reference map by orthology, which does not show that the pathway is active here.
Only part of this genome's gene assignments is listed here.
Class: Genetic Information Processing > Transcription

## Genes
  Dester_0222: DNA-directed RNA polymerase subunit alpha [K03040; EC 2.7.7.6]
  Dester_0152: DNA-directed RNA polymerase subunit beta [K03043; EC 2.7.7.6]
  Dester_0151: DNA-directed RNA polymerase subunit beta' [K03046; EC 2.7.7.6]
  Dester_0177: DNA-directed RNA polymerase subunit omega [K03060; EC 2.7.7.6]
